Protein biosynthesis > ribosome biogenesis > small ribosomal subunit (SSU) > SSU processome > pre-40S ribosomal subunit nuclear assembly > MPP10 module > assembly factor (Mpp10)
Citrus clementina, MapMan bin assignment (PLAZA 5.0)

Identifier: 17.1.3.2.1.1.3
Parent bin: Protein biosynthesis > ribosome biogenesis > small ribosomal subunit (SSU) > SSU processome > pre-40S ribosomal subunit nuclear assembly > MPP10 module

Genes assigned to this bin (1):
- LOC18050315 (U3 small nucleolar ribonucleoprotein protein MPP10)
